# Biosynthesis of various antibiotics - Burkholderia anthina
KEGG pathway bann00998
Organism: Burkholderia anthina (Prokaryotes > Bacteria > Betaproteobacteria > Burkholderia)
The steps and any description are KEGG's general ones. This genome's genes are matched to them by orthology.
Only part of this genome's gene assignments is listed here.
Class: Metabolism > Biosynthesis of other secondary metabolites

Reactions:
- Phosphoenolpyruvate <=> 3-Phosphonopyruvate (R00661, EC 5.4.2.9). Catalysed by phosphoenolpyruvate phosphomutase: aepX (JFN94_23430).
- 3-Phosphonopyruvate => Phosphonoacetaldehyde. 3-Phosphonopyruvate <=> Phosphonoacetaldehyde + CO2 (R04053, EC 4.1.1.82). Catalysed by phosphonopyruvate decarboxylase: aepY (JFN94_23425).
